Protoporphyrin-IX biosynthesis in Panthera tigris altaica

Class: Porphyrin-containing compound metabolism. Proteins placed by automatic annotation (unreviewed entries).

Sub-pathway: 5-aminolevulinate from glycine
Step 1 of 1: 5-aminolevulinate synthase (EC 2.3.1.37). Genes: ENSPTIG00000001551.1 (A0A8C9J573), ENSPTIG00000021673.1 (A0A8C9KLZ3)
  succinyl-CoA + glycine + H(+) = 5-aminolevulinate + CO2 + CoA [RHEA:12921]

Sub-pathway: coproporphyrinogen-III from 5-aminolevulinate
Step 1 of 4: porphobilinogen synthase (EC 4.2.1.24). Genes: ENSPTIG00000015025.1 (A0A8C9M8G4)
  2 5-aminolevulinate = porphobilinogen + 2 H2O + H(+) [RHEA:24064]
Step 2 of 4: hydroxymethylbilane synthase (EC 2.5.1.61). Genes: ENSPTIG00000016076.1 (A0A8C9K6M4)
  4 porphobilinogen + H2O = hydroxymethylbilane + 4 NH4(+) [RHEA:13185]
Step 3 of 4: uroporphyrinogen-III synthase (EC 4.2.1.75). Genes: ENSPTIG00000009493.1 (A0A8C9JHX0)
  hydroxymethylbilane = uroporphyrinogen III + H2O [RHEA:18965]
Step 4 of 4: uroporphyrinogen decarboxylase (EC 4.1.1.37). Genes: ENSPTIG00000011751.1 (A0A8C9K6J1)
  uroporphyrinogen III + 4 H(+) = coproporphyrinogen III + 4 CO2 [RHEA:19865]
  uroporphyrinogen I + 4 H(+) = coproporphyrinogen I + 4 CO2 [RHEA:31239]

Sub-pathway: protoporphyrinogen-IX from coproporphyrinogen-III (O2 route)
Step 1 of 1: coproporphyrinogen oxidase (EC 1.3.3.3). Genes: ENSPTIG00000010451.1 (A0A8C9JJU2)
  coproporphyrinogen III + O2 + 2 H(+) = protoporphyrinogen IX + 2 CO2 + 2 H2O [RHEA:18257]

Sub-pathway: protoporphyrin-IX from protoporphyrinogen-IX
Step 1 of 1: protoporphyrinogen oxidase (EC 1.3.3.4). Genes: ENSPTIG00000013888.1 (A0A8C9JZB3)
  protoporphyrinogen IX + 3 O2 = protoporphyrin IX + 3 H2O2 [RHEA:25576]
